MapMan bin: Lipid metabolism > fatty acid biosynthesis > citrate shuttle > mitochondrial dicarboxylate transporter
Species: Amborella trichopoda
Database: MapMan bin assignment (PLAZA 5.0)
Identifier: 5.1.1.1
Parent bin: Lipid metabolism > fatty acid biosynthesis > citrate shuttle

Genes assigned to this bin (1):
- ATR0737G034
